Organism: Treponema maltophilum ATCC 51939. Proteins placed by automatic annotation (unreviewed entries).

Sub-pathway: phenylpyruvate from prephenate
Step 1 of 1: prephenate dehydratase (EC 4.2.1.51). Genes: pheA (HMPREF9194_01593, S3K174)
  prephenate + H(+) = 3-phenylpyruvate + CO2 + H2O [RHEA:21648]

Pathway: L-phenylalanine biosynthesis (amino-acid biosynthesis) in Treponema maltophilum ATCC 51939.
